Organism: Mus musculus (translated from human by orthology)

Regulation collected from pathway and interaction resources:
- Esr1 (Estrogen receptor) regulates transcription of [this gene product] [HTRIdb; PMID 18414489]

Target: Kcnk15
Identifier: A2AHD2